A KEGG organism pathway
Organism: Novilysobacter luteus (Prokaryotes > Bacteria > other Gammaproteobacteria > Novilysobacter)
The steps and any description are KEGG's general ones. This genome's genes are matched to them by orthology.

Reactions
L-Glutamate => 2-Oxoglutarate. L-Glutamate + NAD+ + H2O <=> 2-Oxoglutarate + Ammonia + NADH + H+ (R00243, EC 1.4.1.2). Catalysed by glutamate dehydrogenase: gdh (LYB30171_01471).
Taurine => 5-L-Glutamyl-taurine. (5-L-Glutamyl)-peptide + Taurine <=> Peptide + 5-L-Glutamyl-taurine (R01687, EC 2.3.2.2). Catalysed by gamma-glutamyltranspeptidase / glutathione hydrolase: ggt (LYB30171_00930).
L-Alanine <=> Pyruvate. L-Alanine + NAD+ + H2O <=> Pyruvate + Ammonia + NADH + H+ (R00396, EC 1.4.1.1). Catalysed by alanine dehydrogenase: ald (LYB30171_01399).

Name of this pathway: Taurine and hypotaurine metabolism - Novilysobacter luteus
KEGG pathway llz00430
Class: Metabolism > Metabolism of other amino acids
